676734870 targets
Sisymbrium irio, PlantRegMap

Method: promoter scan with the factor's binding motif, no further support

Genes with the motif in their promoter (403):
676737994, 676777630, 676742286, 676790620, 676726146, 676708584, 676781730, 676720036, 676720152, 676778034, 676790918, 676759788, 676775264, 676762958, 676715458, 676719908, 676777522, 676717262, 676700032, 676706224, 676718666, 676757512, 676717012, 676768320, 676786478,
676702502, 676793672, 676753284, 676706078, 676734052, 676750806, 676720990, 676732278, 676723494, 676736716, 676778876, 676734850, 676757332, 676740624, 676756986, 676722898, 676703350, 676697348, 676786554, 676730296, 676715656, 676778692, 676704628, 676747994, 676779962,
676738620, 676705010, 676732826, 676780578, 676721502, 676755536, 676754894, 676779172, 676765488, 676756794, 676696304, 676724858, 676771822, 676717338, 676757238, 676775504, 676717660, 676774964, 676741126, 676701864, 676737958, 676715714, 676735812, 676793342, 676770392,
676754118, 676788934, 676719706, 676790790, 676785826, 676756796, 676746988, 676732658, 676765950, 676768686, 676720346, 676765842, 676753420, 676699796, 676699694, 676790588, 676748604, 676761146, 676701806, 676709136, 676788662, 676747842, 676766076, 676714480, 676770804,
676758490, 676708760, 676709052, 676787508, 676794934, 676731514, 676708882, 676774496, 676755816, 676705006, 676723058, 676777212, 676793576, 676730244, 676784684, 676740602, 676793516, 676719176, 676781622, 676792898, 676727830, 676786522, 676739014, 676702668, 676784198,
676725728, 676783318, 676734026, 676754674, 676759160, 676775972, 676706090, 676702008, 676773148, 676707090, 676773038, 676732604, 676716810, 676757236, 676729070, 676697170, 676746478, 676712172, 676794376, 676711742, 676719746, 676705344, 676773150, 676734510, 676733808,
676781240, 676778056, 676710692, 676704038, 676698964, 676721480, 676721124, 676719460, 676791114, 676767454, 676793496, 676791506, 676714722, 676746282, 676792720, 676730526, 676725086, 676783066, 676733314, 676783858, 676782532, 676730044, 676767264, 676788366, 676745370,
676767808, 676703302, 676730472, 676720740, 676789558, 676711388, 676739472, 676695190, 676785308, 676770828, 676726104, 676791892, 676702950, 676733856, 676785008, 676747546, 676710614, 676752546, 676743670, 676747972, 676762024, 676792442, 676697930, 676751614, 676711804,
676763210, 676712382, 676758114, 676718590, 676759216, 676753906, 676746348, 676743942, 676721230, 676723598, 676750868, 676717198, 676700176, 676771556, 676698840, 676704602, 676751766, 676746752, 676764718, 676727180, 676719072, 676779520, 676769726, 676730594, 676711130,
676760410, 676702476, 676768676, 676754462, 676786890, 676734852, 676704024, 676729048, 676777054, 676733238, 676715024, 676720120, 676759498, 676767544, 676714166, 676713436, 676749914, 676767562, 676731816, 676736278, 676789032, 676730288, 676715082, 676748724, 676784074,
676747124, 676727428, 676716474, 676776996, 676725036, 676726378, 676778822, 676792334, 676758464, 676745708, 676721976, 676699668, 676790140, 676723254, 676736280, 676736898, 676718908, 676787260, 676762618, 676709654, 676756462, 676725274, 676755928, 676722718, 676717974,
676742708, 676732262, 676703944, 676759496, 676699662, 676722810, 676753684, 676786456, 676740974, 676774806, 676793262, 676769902, 676711440, 676717044, 676746466, 676749254, 676728868, 676716916, 676738654, 676733226, 676751228, 676776022, 676700674, 676696696, 676732050,
676738296, 676785450, 676767732, 676790292, 676730686, 676698122, 676701238, 676744246, 676727214, 676698810, 676772060, 676703210, 676752924, 676733828, 676709876, 676748746, 676697092, 676749688, 676697256, 676729770, 676698058, 676731122, 676776058, 676765022, 676762578,
676725348, 676765114, 676724424, 676720484, 676768524, 676722504, 676702044, 676728848, 676719990, 676769856, 676769404, 676744350, 676759618, 676769142, 676726564, 676706980, 676772064, 676701526, 676758684, 676788594, 676749712, 676733016, 676786044, 676758916, 676778424,
676731124, 676759832, 676721944, 676718790, 676744352, 676713434, 676702232, 676793448, 676728552, 676712060, 676714210, 676727792, 676707252, 676792564, 676758550, 676790524, 676725138, 676745812, 676714280, 676782520, 676738134, 676765798, 676713070, 676740716, 676790178,
676728946, 676708834, 676752430, 676751090, 676726004, 676781204, 676730482, 676701510, 676719080, 676739716, 676718640, 676794770, 676708746, 676717586, 676764576, 676766348, 676733806, 676702494, 676696084, 676754570, 676722214, 676742662, 676732656, 676762712, 676749876,
676707406, 676756660, 676737300
